Organism: Psychrobacter pasteurii. Proteins placed by automatic annotation (unreviewed entries).

Sub-pathway: 5-phospho-alpha-D-ribose 1-diphosphate from D-ribose 5-phosphate (route I)
Step 1 of 1: ribose-phosphate diphosphokinase (EC 2.7.6.1). Genes: prs (A1019T_01578, A0A1R4EGG1)
  D-ribose 5-phosphate + ATP = 5-phospho-alpha-D-ribose 1-diphosphate + AMP + H(+) [RHEA:15609]

Pathway: 5-phospho-alpha-D-ribose 1-diphosphate biosynthesis (metabolic intermediate biosynthesis) in Psychrobacter pasteurii.
